Organism: Streptomyces melanosporofaciens. Proteins placed by automatic annotation (unreviewed entries).

Other members. Genes: SAMN04490356_4513 (A0A1H4T9Z1), SAMN04490356_5907 (A0A1H4W458)

Pathway: phytoene biosynthesis (carotenoid biosynthesis) in Streptomyces melanosporofaciens.
